RrC152_p8 targets
Raphanus raphanistrum, PlantRegMap

Method: promoter scan with the factor's binding motif, no further support

Genes with the motif in their promoter (699):
RrC10033_p2, RrC10043_p2, RrC1006_p4, RrC10149_p2, RrC10240_p2, RrC10356_p2, RrC1037_p4, RrC10382_p2, RrC10386_p1, RrC10394_p2, RrC10455_p1, RrC1046_p2, RrC10492_p2, RrC10501_p2, RrC10510_p1, RrC10525_p1, RrC10585_p2, RrC10592_p3, RrC10658_p3, RrC1067_p5, RrC10736_p1, RrC10762_p1, RrC10811_p1, RrC10811_p2, RrC1083_p7,
RrC1087_p3, RrC10895_p1, RrC1096_p5, RrC10992_p2, RrC10998_p3, RrC11037_p1, RrC11176_p1, RrC11203_p1, RrC1123_p3, RrC1132_p3, RrC1132_p4, RrC1133_p4, RrC1135_p2, RrC11385_p1, RrC11452_p1, RrC11472_p2, RrC11491_p1, RrC1149_p6, RrC11509_p1, RrC1150_p1, RrC11518_p1, RrC1160_p1, RrC11702_p1, RrC1177_p4, RrC11795_p1,
RrC11872_p2, RrC11895_p1, RrC12050_p2, RrC12096_p1, RrC1213_p2, RrC1216_p4, RrC121_p2, RrC1220_p2, RrC1222_p1, RrC1222_p2, RrC12329_p1, RrC12333_p1, RrC12404_p1, RrC12576_p1, RrC1259_p1, RrC12656_p1, RrC126_p2, RrC1281_p6, RrC12893_p2, RrC12895_p1, RrC1294_p2, RrC12956_p1, RrC1295_p2, RrC1298_p1, RrC129_p2,
RrC13007_p2, RrC1300_p1, RrC130_p9, RrC13134_p1, RrC131_p9, RrC1325_p6, RrC1327_p2, RrC13329_p1, RrC1332_p4, RrC1342_p6, RrC134_p9, RrC13533_p1, RrC13544_p1, RrC1355_p1, RrC13578_p1, RrC1357_p1, RrC13602_p2, RrC1363_p1, RrC1369_p2, RrC13708_p1, RrC13718_p1, RrC13749_p1, RrC1379_p1, RrC13825_p1, RrC13861_p1,
RrC13886_p2, RrC13913_p1, RrC139_p1, RrC1400_p1, RrC14023_p1, RrC14060_p1, RrC1407_p3, RrC14147_p1, RrC141_p6, RrC141_p7, RrC1421_p3, RrC1424_p3, RrC143_p4, RrC143_p5, RrC1441_p5, RrC14426_p1, RrC14457_p1, RrC14464_p1, RrC144_p3, RrC14533_p1, RrC14748_p1, RrC1474_p2, RrC1479_p2, RrC147_p10, RrC1481_p3,
RrC14880_p1, RrC14888_p1, RrC1488_p3, RrC1493_p2, RrC1494_p3, RrC14953_p1, RrC14982_p1, RrC14987_p2, RrC15014_p2, RrC15025_p1, RrC1504_p1, RrC15157_p1, RrC15230_p1, RrC1526_p3, RrC1529_p2, RrC152_p4, RrC1537_p5, RrC153_p7, RrC15452_p1, RrC15477_p1, RrC154_p8, RrC1551_p1, RrC15578_p1, RrC15582_p1, RrC1569_p1,
RrC1569_p2, RrC15751_p1, RrC15855_p1, RrC159_p9, RrC15_p13, RrC16137_p1, RrC16178_p1, RrC16214_p1, RrC16325_p1, RrC1641_p3, RrC16458_p1, RrC16479_p2, RrC1676_p2, RrC16805_p1, RrC16806_p2, RrC1688_p2, RrC16963_p2, RrC169_p7, RrC17009_p1, RrC1709_p2, RrC17114_p1, RrC1712_p2, RrC172_p4, RrC17398_p1, RrC173_p12,
RrC1750_p2, RrC1751_p4, RrC1754_p2, RrC1754_p4, RrC17619_p1, RrC1771_p5, RrC17895_p1, RrC17915_p1, RrC18000_p1, RrC1804_p4, RrC18071_p1, RrC18119_p1, RrC1820_p2, RrC1822_p1, RrC1822_p2, RrC1822_p3, RrC18319_p1, RrC18358_p1, RrC1852_p1, RrC1852_p2, RrC1853_p9, RrC1866_p4, RrC18818_p1, RrC1883_p3, RrC18908_p1,
RrC18953_p2, RrC1897_p3, RrC1900_p3, RrC19054_p1, RrC1911_p3, RrC19125_p1, RrC19126_p1, RrC19234_p1, RrC19246_p2, RrC19290_p1, RrC1930_p5, RrC19395_p1, RrC19395_p2, RrC19599_p1, RrC1964_p2, RrC19652_p1, RrC19712_p1, RrC1972_p1, RrC1980_p2, RrC1999_p3, RrC2004_p1, RrC2020_p5, RrC20224_p1, RrC203_p1, RrC20502_p1,
RrC206_p11, RrC20830_p1, RrC20941_p2, RrC20_p14, RrC20_p17, RrC21008_p1, RrC21024_p1, RrC2107_p9, RrC2108_p3, RrC210_p14, RrC2110_p3, RrC21145_p1, RrC211_p6, RrC21251_p1, RrC21279_p1, RrC2127_p2, RrC213_p3, RrC2144_p2, RrC2149_p3, RrC21633_p1, RrC2168_p4, RrC21754_p1, RrC21894_p1, RrC2196_p2, RrC2202_p4,
RrC22123_p1, RrC221_p4, RrC221_p6, RrC2221_p1, RrC2238_p4, RrC22408_p1, RrC22442_p1, RrC2250_p1, RrC2262_p2, RrC2279_p2, RrC2279_p3, RrC2294_p3, RrC23066_p1, RrC2318_p6, RrC23323_p1, RrC2341_p3, RrC23446_p2, RrC23467_p1, RrC23550_p1, RrC23758_p1, RrC237_p3, RrC237_p6, RrC2387_p2, RrC239_p1, RrC23_p4,
RrC241_p1, RrC2421_p2, RrC24333_p1, RrC24348_p1, RrC2444_p1, RrC24489_p1, RrC2461_p1, RrC24757_p2, RrC2477_p4, RrC2479_p2, RrC2494_p1, RrC25015_p1, RrC251_p4, RrC25244_p1, RrC25447_p1, RrC2548_p2, RrC2549_p1, RrC25521_p2, RrC25544_p2, RrC25612_p1, RrC257_p3, RrC2583_p1, RrC2590_p2, RrC2592_p3, RrC2597_p1,
RrC2598_p2, RrC2598_p3, RrC2611_p4, RrC2611_p5, RrC2613_p1, RrC2620_p1, RrC2624_p3, RrC2624_p4, RrC26352_p1, RrC2658_p3, RrC2686_p2, RrC2759_p1, RrC27730_p1, RrC2773_p7, RrC27744_p1, RrC27775_p1, RrC2778_p3, RrC2778_p4, RrC27_p5, RrC2804_p6, RrC2805_p2, RrC2805_p3, RrC28334_p1, RrC2856_p1, RrC2856_p2,
RrC2856_p3, RrC2893_p1, RrC2910_p1, RrC2925_p2, RrC2935_p3, RrC2935_p4, RrC29416_p1, RrC2961_p3, RrC297_p3, RrC29857_p1, RrC299_p10, RrC30180_p1, RrC3020_p2, RrC302_p10, RrC3033_p2, RrC303_p5, RrC3054_p2, RrC3056_p1, RrC305_p5, RrC305_p6, RrC30782_p1, RrC3108_p3, RrC3117_p1, RrC313_p6, RrC314_p2,
RrC3159_p3, RrC3164_p1, RrC3172_p3, RrC3202_p1, RrC3211_p3, RrC321_p2, RrC3231_p1, RrC3231_p2, RrC3234_p2, RrC32368_p1, RrC3237_p1, RrC32557_p1, RrC3281_p3, RrC328_p1, RrC3292_p1, RrC3306_p5, RrC331_p3, RrC33619_p1, RrC337_p3, RrC3389_p3, RrC3395_p6, RrC34307_p1, RrC3437_p1, RrC3437_p2, RrC3447_p3,
RrC345_p6, RrC3479_p3, RrC3527_p1, RrC353_p10, RrC3561_p5, RrC35682_p1, RrC3572_p2, RrC357_p10, RrC357_p8, RrC3603_p1, RrC3608_p4, RrC3619_p2, RrC3622_p1, RrC3638_p1, RrC3642_p1, RrC3660_p4, RrC3674_p1, RrC3674_p2, RrC3685_p1, RrC36_p7, RrC3719_p3, RrC3735_p7, RrC3750_p2, RrC3762_p3, RrC3766_p2,
RrC3771_p2, RrC3771_p3, RrC3773_p1, RrC3773_p2, RrC3811_p3, RrC3818_p1, RrC3827_p2, RrC3827_p3, RrC38669_p1, RrC3895_p1, RrC3899_p3, RrC3901_p1, RrC39070_p1, RrC3910_p1, RrC3910_p2, RrC3919_p3, RrC3924_p3, RrC3927_p2, RrC3930_p1, RrC3948_p1, RrC39503_p1, RrC3983_p3, RrC3984_p4, RrC3991_p2, RrC4004_p2,
RrC4038_p3, RrC4058_p1, RrC40787_p1, RrC4147_p1, RrC414_p9, RrC4160_p2, RrC4179_p1, RrC419_p5, RrC419_p6, RrC421_p8, RrC421_p9, RrC4256_p3, RrC425_p3, RrC4260_p1, RrC4263_p2, RrC42878_p1, RrC4288_p1, RrC42_p2, RrC4304_p3, RrC4339_p2, RrC4372_p1, RrC4399_p1, RrC4444_p2, RrC444_p1, RrC4470_p1,
RrC4474_p2, RrC4474_p3, RrC4488_p1, RrC4514_p2, RrC4529_p4, RrC4529_p5, RrC454_p1, RrC454_p4, RrC4561_p2, RrC4573_p2, RrC457_p5, RrC457_p6, RrC4600_p1, RrC4600_p2, RrC4637_p1, RrC4652_p1, RrC4663_p5, RrC4667_p2, RrC4728_p1, RrC4729_p2, RrC4731_p1, RrC4733_p2, RrC4737_p4, RrC4790_p2, RrC4790_p4,
RrC4856_p1, RrC4856_p2, RrC486_p3, RrC4872_p1, RrC4905_p2, RrC4911_p2, RrC4917_p2, RrC4924_p1, RrC4929_p1, RrC4934_p1, RrC4945_p2, RrC4955_p1, RrC49658_p1, RrC4975_p1, RrC497_p3, RrC497_p4, RrC5002_p2, RrC5009_p2, RrC5022_p2, RrC5045_p3, RrC5074_p1, RrC5085_p1, RrC5114_p1, RrC512_p2, RrC5132_p3,
RrC5161_p2, RrC5226_p1, RrC522_p7, RrC523_p2, RrC5240_p1, RrC5288_p2, RrC5310_p4, RrC5311_p3, RrC5349_p1, RrC5357_p2, RrC5422_p2, RrC5481_p2, RrC5538_p3, RrC55617_p1, RrC556_p8, RrC5570_p2, RrC5589_p1, RrC55_p5, RrC560_p2, RrC56336_p1, RrC5721_p3, RrC5753_p1, RrC576_p5, RrC580_p5, RrC580_p7,
RrC5820_p3, RrC584_p10, RrC5926_p3, RrC5945_p2, RrC6007_p1, RrC6028_p1, RrC6068_p1, RrC606_p10, RrC6091_p2, RrC6096_p2, RrC6150_p1, RrC61_p10, RrC6207_p1, RrC621_p1, RrC6226_p4, RrC6235_p1, RrC6235_p2, RrC6260_p3, RrC629_p4, RrC62_p4, RrC6322_p1, RrC6322_p2, RrC632_p7, RrC6346_p2, RrC636_p2,
RrC6439_p2, RrC6439_p3, RrC644_p4, RrC6470_p2, RrC652_p3, RrC6537_p1, RrC653_p3, RrC6560_p1, RrC6576_p1, RrC6576_p2, RrC6607_p1, RrC6610_p3, RrC6638_p1, RrC6694_p2, RrC669_p7, RrC6758_p2, RrC6785_p2, RrC6786_p2, RrC6794_p1, RrC686_p6, RrC686_p7, RrC6911_p1, RrC693_p4, RrC6993_p1, RrC7006_p1,
RrC7014_p2, RrC7020_p1, RrC7020_p2, RrC7095_p2, RrC7102_p1, RrC7137_p1, RrC7139_p1, RrC7145_p1, RrC7159_p3, RrC7173_p3, RrC719_p7, RrC7204_p2, RrC722_p3, RrC7231_p2, RrC723_p4, RrC723_p5, RrC724_p7, RrC7270_p2, RrC7281_p2, RrC7304_p2, RrC7320_p1, RrC7349_p1, RrC7358_p1, RrC739_p2, RrC7416_p1,
RrC7428_p1, RrC7463_p1, RrC7485_p1, RrC7504_p3, RrC7510_p2, RrC751_p7, RrC7529_p1, RrC7567_p2, RrC7572_p2, RrC7585_p1, RrC7603_p1, RrC7612_p2, RrC761_p1, RrC761_p2, RrC7622_p1, RrC7659_p2, RrC767_p2, RrC7761_p1, RrC7777_p1, RrC7783_p1, RrC7819_p1, RrC7824_p1, RrC7849_p1, RrC784_p7, RrC7852_p1,
RrC7859_p1, RrC787_p3, RrC789_p4, RrC790_p2, RrC790_p3, RrC7_p5, RrC800_p3, RrC801_p2, RrC8058_p2, RrC8082_p2, RrC8156_p1, RrC815_p1, RrC8188_p3, RrC8198_p1, RrC8209_p2, RrC824_p4, RrC8278_p1, RrC832_p1, RrC834_p3, RrC8403_p1, RrC845_p4, RrC845_p5, RrC849_p3, RrC8501_p1, RrC8528_p2,
RrC8537_p2, RrC855_p2, RrC85_p10, RrC8629_p2, RrC8723_p2, RrC877_p3, RrC877_p4, RrC87_p17, RrC8889_p1, RrC8928_p3, RrC892_p4, RrC894_p4, RrC8980_p1, RrC8_p12, RrC8_p13, RrC8_p5, RrC901_p7, RrC9075_p4, RrC919_p3, RrC9238_p1, RrC9276_p1, RrC933_p7, RrC9374_p1, RrC937_p7, RrC937_p8,
RrC9402_p2, RrC9424_p2, RrC9464_p1, RrC9481_p2, RrC951_p1, RrC9558_p1, RrC9593_p1, RrC9598_p1, RrC959_p7, RrC9665_p2, RrC966_p1, RrC9775_p2, RrC977_p1, RrC977_p2, RrC9785_p1, RrC9879_p1, RrC990_p5, RrC993_p3, RrC9979_p1, RrC998_p5, RrC998_p6, RrC9_p1, RrC9_p2, RrC9_p3
